L-histidine biosynthesis in Pelistega europaea

Class: Amino-acid biosynthesis. Proteins placed by automatic annotation (unreviewed entries).

Sub-pathway: L-histidine from 5-phospho-alpha-D-ribose 1-diphosphate
Step 1 of 9: ATP phosphoribosyltransferase (EC 2.4.2.17). Genes: hisG (HKX40_09425, A0A7Y4LDB7)
  1-(5-phospho-beta-D-ribosyl)-ATP + diphosphate = 5-phospho-alpha-D-ribose 1-diphosphate + ATP [RHEA:18473]
Step 2 of 9: phosphoribosyl-ATP diphosphatase (EC 3.6.1.31). Genes: hisE (HKX40_09460, A0A7Y4P6X1)
  1-(5-phospho-beta-D-ribosyl)-ATP + H2O = 1-(5-phospho-beta-D-ribosyl)-5'-AMP + diphosphate + H(+) [RHEA:22828]
Step 3 of 9: phosphoribosyl-AMP cyclohydrolase (EC 3.5.4.19); phosphoribosyl-ATP diphosphatase (EC 3.6.1.31). Genes: hisI (HKX40_09455, A0A7Y4P617)
  1-(5-phospho-beta-D-ribosyl)-5'-AMP + H2O = 1-(5-phospho-beta-D-ribosyl)-5-[(5-phospho-beta-D-ribosylamino)methylideneamino]imidazole-4-carboxamide [RHEA:20049]
  1-(5-phospho-beta-D-ribosyl)-ATP + H2O = 1-(5-phospho-beta-D-ribosyl)-5'-AMP + diphosphate + H(+) [RHEA:22828]
Step 4 of 9: 1-(5-phosphoribosyl)-5-[(5-phosphoribosylamino)methylideneamino]imidazole-4-carboxamide isomerase (EC 5.3.1.16). Genes: hisA (HKX40_09445, A0A7Y4LDR0)
  1-(5-phospho-beta-D-ribosyl)-5-[(5-phospho-beta-D-ribosylamino)methylideneamino]imidazole-4-carboxamide = 5-[(5-phospho-1-deoxy-D-ribulos-1-ylimino)methylamino]-1-(5-phospho-beta-D-ribosyl)imidazole-4-carboxamide [RHEA:15469]
Step 5 of 9: imidazole glycerol-phosphate synthase (EC 4.3.2.10). Genes: hisF (HKX40_09450, A0A7Y4P4R7)
  5-[(5-phospho-1-deoxy-D-ribulos-1-ylimino)methylamino]-1-(5-phospho-beta-D-ribosyl)imidazole-4-carboxamide + L-glutamine = D-erythro-1-(imidazol-4-yl)glycerol 3-phosphate + 5-amino-1-(5-phospho-beta-D-ribosyl)imidazole-4-carboxamide + L-glutamate + H(+) [RHEA:24793]
Step 5 of 9: imidazole glycerol-phosphate synthase (EC 4.3.2.10); glutaminase (EC 3.5.1.2). Genes: hisH (HKX40_09440, A0A7Y4LB61)
  5-[(5-phospho-1-deoxy-D-ribulos-1-ylimino)methylamino]-1-(5-phospho-beta-D-ribosyl)imidazole-4-carboxamide + L-glutamine = D-erythro-1-(imidazol-4-yl)glycerol 3-phosphate + 5-amino-1-(5-phospho-beta-D-ribosyl)imidazole-4-carboxamide + L-glutamate + H(+) [RHEA:24793]
  L-glutamine + H2O = L-glutamate + NH4(+) [RHEA:15889]
Step 6 of 9: imidazoleglycerol-phosphate dehydratase (EC 4.2.1.19). Genes: hisB (HKX40_09435, A0A7Y4LBA0)
  D-erythro-1-(imidazol-4-yl)glycerol 3-phosphate = 3-(imidazol-4-yl)-2-oxopropyl phosphate + H2O [RHEA:11040]
Step 7 of 9: histidinol-phosphate transaminase (EC 2.6.1.9). Genes: hisC (HKX40_05605, A0A7Y4L9W0)
  L-histidinol phosphate + 2-oxoglutarate = 3-(imidazol-4-yl)-2-oxopropyl phosphate + L-glutamate [RHEA:23744]
Step 9 of 9: histidinol dehydrogenase (EC 1.1.1.23). Genes: hisD (HKX40_09430, A0A7Y4LBC8)
  L-histidinol + 2 NAD(+) + H2O = L-histidine + 2 NADH + 3 H(+) [RHEA:20641]

Not placed at a step:
Other members. Genes: hisZ (HKX40_05580, A0A7Y4P5A8)
